# Porphyrin metabolism - Aeromonas dhakensis
KEGG pathway adh00860
Organism: Aeromonas dhakensis (Prokaryotes > Bacteria > other Gammaproteobacteria > Aeromonas)
Projected from a reference pathway through KEGG orthologs, so not all of it need apply to this organism.
Class: Metabolism > Metabolism of cofactors and vitamins

Heme biosynthesis, plants and bacteria, glutamate => heme (module M00121, complete in this genome)
1. L-Glutamate => L-Glutamyl-tRNA(Glu). tRNA(Glu) + L-Glutamate + ATP <=> L-Glutamyl-tRNA(Glu) + Diphosphate + AMP (R05578, EC 6.1.1.17). Catalysed by glutamyl-tRNA synthetase: CK627_08515.
2. L-Glutamyl-tRNA(Glu) => (S)-4-Amino-5-oxopentanoate. L-Glutamyl-tRNA(Glu) + NADPH + H+ <=> (S)-4-Amino-5-oxopentanoate + tRNA(Glu) + NADP+ (R04109, EC 1.2.1.70). Catalysed by glutamyl-tRNA reductase: CK627_10015.
3. (S)-4-Amino-5-oxopentanoate => 5-Aminolevulinate. 5-Aminolevulinate <=> (S)-4-Amino-5-oxopentanoate (R02272, EC 5.4.3.8). Catalysed by glutamate-1-semialdehyde 2,1-aminomutase: hemL (CK627_22040).
4. 5-Aminolevulinate => Porphobilinogen. 2 5-Aminolevulinate <=> Porphobilinogen + 2 H2O (R00036, EC 4.2.1.24). Catalysed by porphobilinogen synthase: CK627_04190.
5. Porphobilinogen => Hydroxymethylbilane. 4 Porphobilinogen + H2O <=> Hydroxymethylbilane + 4 Ammonia (R00084, EC 2.5.1.61). Catalysed by hydroxymethylbilane synthase: CK627_06150.
6. Hydroxymethylbilane => Uroporphyrinogen III. Hydroxymethylbilane <=> Uroporphyrinogen III + H2O (R03165, EC 4.2.1.75). Catalysed by uroporphyrinogen-III synthase: CK627_06145.
7. Uroporphyrinogen III => Coproporphyrinogen III. Uroporphyrinogen III <=> Coproporphyrinogen III + 4 CO2 (R03197, EC 4.1.1.37). Catalysed by uroporphyrinogen decarboxylase: CK627_07800.
8. Coproporphyrinogen III => Protoporphyrinogen IX. Coproporphyrinogen III + Oxygen <=> Protoporphyrinogen IX + 2 CO2 + 2 H2O (R03220, EC 1.3.3.3). Catalysed by coproporphyrinogen III oxidase: CK627_05105. Alternatively: Coproporphyrinogen III + 2 S-Adenosyl-L-methionine <=> Protoporphyrinogen IX + 2 CO2 + 2 L-Methionine + 2 5'-Deoxyadenosine (R06895, EC 1.3.98.3). Catalysed by oxygen-independent coproporphyrinogen III oxidase: hemN (CK627_05145).
9. Protoporphyrinogen IX => Protoporphyrin. Protoporphyrinogen IX + 3 Quinone <=> Protoporphyrin + 3 Hydroquinone (R09489, EC 1.3.5.3). Catalysed by menaquinone-dependent protoporphyrinogen oxidase: CK627_04470.
10. Protoporphyrin => Heme. Protoporphyrin + Fe2+ <=> Heme + 2 H+ (R00310, EC 4.98.1.1). Catalysed by protoporphyrin/coproporphyrin ferrochelatase: CK627_13570.

Siroheme biosynthesis, glutamyl-tRNA => siroheme (module M00846, complete in this genome)
1. L-Glutamyl-tRNA(Glu) => (S)-4-Amino-5-oxopentanoate. Reaction R04109 (CK627_10015), as in step 2 of module M00121.
2. (S)-4-Amino-5-oxopentanoate => 5-Aminolevulinate. Reaction R02272 (hemL), as in step 3 of module M00121.
3. 5-Aminolevulinate => Porphobilinogen. Reaction R00036 (CK627_04190), as in step 4 of module M00121.
4. Porphobilinogen => Hydroxymethylbilane. Reaction R00084 (CK627_06150), as in step 5 of module M00121.
5. Hydroxymethylbilane => Uroporphyrinogen III. Reaction R03165 (CK627_06145), as in step 6 of module M00121.
6. Uroporphyrinogen III => Precorrin 2. 2 S-Adenosyl-L-methionine + Uroporphyrinogen III <=> 2 S-Adenosyl-L-homocysteine + Precorrin 2 (R03194, EC 2.1.1.107). Catalysed by uroporphyrin-III C-methyltransferase / precorrin-2 dehydrogenase / sirohydrochlorin ferrochelatase: cobA (CK627_02860), cobA (CK627_22285); uroporphyrin-III C-methyltransferase: CK627_06140.
7. Precorrin 2 => Sirohydrochlorin. Precorrin 2 + NAD+ <=> Sirohydrochlorin + NADH + H+ (R03947, EC 1.3.1.76). Catalysed by uroporphyrin-III C-methyltransferase / precorrin-2 dehydrogenase / sirohydrochlorin ferrochelatase: cobA.
8. Sirohydrochlorin => Siroheme. Siroheme + 2 H+ <=> Fe2+ + Sirohydrochlorin (R02864, EC 4.99.1.4). Catalysed by uroporphyrin-III C-methyltransferase / precorrin-2 dehydrogenase / sirohydrochlorin ferrochelatase: cobA.

Further reactions
* Cob(II)yrinate a,c diamide => Adenosyl cobyrinate a,c diamide. 2 ATP + 2 Cob(II)yrinate a,c diamide + [Reduced NADPH---hemoprotein reductase] <=> 2 Triphosphate + 2 Adenosyl cobyrinate a,c diamide + [Oxidized NADPH---hemoprotein reductase] (R12184, EC 2.5.1.17). Catalysed by cob(I)alamin adenosyltransferase: CK627_03200, CK627_16915.
* Adenosyl cobyrinate hexaamide => Adenosyl cobinamide. ATP + Adenosyl cobyrinate hexaamide + (R)-1-Aminopropan-2-ol <=> ADP + Orthophosphate + Adenosyl cobinamide (R07302, EC 6.3.1.10). Catalysed by adenosylcobinamide-phosphate synthase: CK627_17480.
* Adenosyl cobyrinate hexaamide => Adenosyl cobinamide phosphate. Adenosyl cobyrinate hexaamide + D-1-Aminopropan-2-ol O-phosphate + ATP <=> Adenosyl cobinamide phosphate + ADP + Orthophosphate (R06529, EC 6.3.1.10). Catalysed by adenosylcobinamide-phosphate synthase: CK627_17480.
* Coproporphyrin III => Fe-coproporphyrin III. Fe-coproporphyrin III + 2 H+ <=> Coproporphyrin III + Fe2+ (R11329, EC 4.99.1.9). Catalysed by protoporphyrin/coproporphyrin ferrochelatase: CK627_13570.
* Cob(I)yrinate a,c diamide => Adenosyl cobyrinate a,c diamide. Cob(I)yrinate a,c diamide + ATP <=> Adenosyl cobyrinate a,c diamide + Triphosphate (R05220, EC 2.5.1.17). Catalysed by cob(I)alamin adenosyltransferase: CK627_03200, CK627_16915.
* Uroporphyrinogen I => Coproporphyrinogen I. Uroporphyrinogen I <=> Coproporphyrinogen I + 4 CO2 (R04972, EC 4.1.1.37). Catalysed by uroporphyrinogen decarboxylase: CK627_07800.
* Fe2+ => Fe3+. Oxygen + 4 Fe2+ + 4 H+ <=> 4 Fe3+ + 2 H2O (R00078, EC 1.16.3.1). Catalysed by bacterioferritin: bfr (CK627_01405).
* Heme => Heme O. Heme + H2O + trans,trans-Farnesyl diphosphate <=> Heme O + Diphosphate (R07411, EC 2.5.1.141). Catalysed by heme o synthase: CK627_11085.
* Heme => Biliverdin-IX-delta + Fe2+. Heme + 3 Reduced acceptor + 3 Oxygen <=> Biliverdin-IX-delta + CO + Fe2+ + 3 Acceptor + 3 H2O (R11816, EC 1.14.99.58). Catalysed by heme oxygenase (biliverdin-IX-beta and delta-forming): hutZ (CK627_21395).
* Heme => Biliverdin-IX-beta + Fe2+. Heme + 3 Reduced acceptor + 3 Oxygen <=> Biliverdin-IX-beta + CO + Fe2+ + 3 Acceptor + 3 H2O (R11817, EC 1.14.99.58). Catalysed by heme oxygenase (biliverdin-IX-beta and delta-forming): hutZ.
* Cob(I)alamin => Cobamide coenzyme. ATP + Cob(I)alamin <=> Triphosphate + Cobamide coenzyme (R01492, EC 2.5.1.17). Catalysed by cob(I)alamin adenosyltransferase: CK627_03200, CK627_16915.
* Cobinamide => Adenosyl cobinamide. ATP + Cobinamide <=> Triphosphate + Adenosyl cobinamide (R07268, EC 2.5.1.17). Catalysed by cob(I)alamin adenosyltransferase: CK627_03200, CK627_16915.

Modules complete in this genome
* Heme biosynthesis, plants and bacteria, glutamate => heme (M00121)
* Siroheme biosynthesis, glutamyl-tRNA => siroheme (M00846)
